Organism: Oryza sativa Kitaake
Source: MapMan bin assignment (PLAZA 5.0)

Genes assigned to this bin (2):
- OsKitaake02g316000
- OsKitaake09g190100

MapMan bin: Protein biosynthesis > ribosome biogenesis > large ribosomal subunit (LSU) > LSU processome > 60S ribosomal subunit cytoplasmic maturation > maturation factor (OLI2)
Identifier: 17.1.2.2.3.6
Parent bin: Protein biosynthesis > ribosome biogenesis > large ribosomal subunit (LSU) > LSU processome > 60S ribosomal subunit cytoplasmic maturation
